Tricarboxylic acid cycle in Moesziomyces antarcticus

Class: Carbohydrate metabolism. Proteins placed by automatic annotation (unreviewed entries).

Sub-pathway: succinate from succinyl-CoA (ligase route)
Step 1 of 1: succinate--CoA ligase (ADP-forming) (EC 6.2.1.5). Genes: PSANT_00528 (A0A5C3FEJ1), PSANT_01790 (A0A5C3FK03)
  succinate + ATP + CoA = succinyl-CoA + ADP + phosphate [RHEA:17661]

Sub-pathway: fumarate from succinate (eukaryal route)
Step 1 of 1: succinate dehydrogenase (EC 1.3.5.1). Genes: PSANT_01121 (A0A5C3FH32), PSANT_01498 (A0A5C3FHD2)
  a quinone + succinate = fumarate + a quinol [RHEA:40523]
